# Ribosome - Phlebotomus papatasi
KEGG pathway ppap03010
Organism: Phlebotomus papatasi (Eukaryotes > Animals > Insects > Diptera)
Projected from a reference pathway through KEGG orthologs, so not all of it need apply to this organism.
Only part of this genome's gene assignments is listed here.
Class: Genetic Information Processing > Translation

[Genes]
* 129808642: small subunit ribosomal RNA [K01979]
* 129808646: large subunit 28S/25S ribosomal RNA [K01982]
* mRpL1 (129798964): large subunit ribosomal protein L1 [K02863]
* mRpL10 (129806376): large subunit ribosomal protein L10 [K02864]
* 129804483: 60S ribosomal protein L10a [K02865]
* mRpL11 (129799165): large subunit ribosomal protein L11 [K02867]
* RpL11 (129799126): large subunit ribosomal protein L11e [K02868]
* RpL12 (129809861): large subunit ribosomal protein L12e [K02870]
* mRpL13 (129801264): 39S ribosomal protein L13, mitochondrial [K02871]
* RpL13A (129799781): large subunit ribosomal protein L13Ae [K02872]
* RpL13 (129803118): large subunit ribosomal protein L13e [K02873]
* mRpL14 (129810408): large subunit ribosomal protein L14 [K02874]
* RpL14 (129803903): large subunit ribosomal protein L14e [K02875]
* mRpL15 (129805055): large subunit ribosomal protein L15 [K02876]
* RpL15 (129801593): large subunit ribosomal protein L15e [K02877]
* mRpL16 (129805775): large subunit ribosomal protein L16 [K02878]
* mRpL17 (129801420): large subunit ribosomal protein L17 [K02879]
* mRpL18 (129803069): large subunit ribosomal protein L18 [K02881]
* RpL18A (129803374): large subunit ribosomal protein L18Ae [K02882]
* RpL18 (129810054): large subunit ribosomal protein L18e [K02883]
* RpL19 (129801595): large subunit ribosomal protein L19e [K02885]
* mRpL2 (129799974): large subunit ribosomal protein L2 [K02886]
* mRpL20 (129798447): large subunit ribosomal protein L20 [K02887]
* mRpL21 (129802117): large subunit ribosomal protein L21 [K02888]
* RpL21 (129799171): large subunit ribosomal protein L21e [K02889]
* mRpL22 (129802714): large subunit ribosomal protein L22 [K02890]
* mRpL23 (129804045): large subunit ribosomal protein L23 [K02892]
* RpL23A (129801378): large subunit ribosomal protein L23Ae [K02893]
* RpL23 (129809452): large subunit ribosomal protein L23e [K02894]
* mRpL24 (129807731): large subunit ribosomal protein L24 [K02895]
* RpL26 (129801349): large subunit ribosomal protein L26e [K02898]
* mRpL27 (129798889): large subunit ribosomal protein L27 [K02899]
* RpL27A (129802120): large subunit ribosomal protein L27Ae [K02900]
* RpL27 (129802789): large subunit ribosomal protein L27e [K02901]
* 129807092: LOW QUALITY PROTEIN: 39S ribosomal protein L28, mitochondrial-like [K02902]
* RpL28 (129801267): large subunit ribosomal protein L28e [K02903]
* RpL29 (129804382): large subunit ribosomal protein L29e [K02905]
* mRpL3 (129807363): large subunit ribosomal protein L3 [K02906]
* mRpL30 (129800220): large subunit ribosomal protein L30 [K02907]
* RpL30 (129804089): large subunit ribosomal protein L30e [K02908]
* RpL31 (129802465): large subunit ribosomal protein L31e [K02910]
* mRpL32 (129798944): large subunit ribosomal protein L32 [K02911]
* RpL32 (129810306): large subunit ribosomal protein L32e [K02912]
* 129807481: large subunit ribosomal protein L34e [K02915]
* mRpL35 (129799584): large subunit ribosomal protein L35 [K02916]
* RpL35A (129810201): large subunit ribosomal protein L35Ae [K02917]
* RpL35 (129806511): large subunit ribosomal protein L35e [K02918]
* mRpL36 (129801061): large subunit ribosomal protein L36 [K02919]
* RpL36 (129805595): large subunit ribosomal protein L36e [K02920]
* RpL37A (129806640): large subunit ribosomal protein L37Ae [K02921]
* RpL37a (129807458): large subunit ribosomal protein L37e [K02922]
* RpL38 (129799011): large subunit ribosomal protein L38e [K02923]
* RpL39 (129797889): large subunit ribosomal protein L39e [K02924]
* RpL3 (129798639): large subunit ribosomal protein L3e [K02925]
* 129806451: ubiquitin-large subunit ribosomal protein L40e [K02927]
* RpL40 (129807672): ubiquitin-large subunit ribosomal protein L40e [K02927]
* RpL36A (129806667): large subunit ribosomal protein L44e [K02929]
* RpL4 (129810132): large subunit ribosomal protein L4e [K02930]
* RpL6 (129798926): large subunit ribosomal protein L6e [K02934]
* mRpL12 (129802029): large subunit ribosomal protein L7/L12 [K02935]
* RpL7A (129807280): large subunit ribosomal protein L7Ae [K02936]
* RpL8 (129804620): large subunit ribosomal protein L8e [K02938]
* mRpL9 (129803764): large subunit ribosomal protein L9 [K02939]
* RpL9 (129805321): large subunit ribosomal protein L9e [K02940]
* 129798382: 60S acidic ribosomal protein P0 [K02941]
* RpLP1 (129807331): large subunit ribosomal protein LP1 [K02942]
* RpLP2 (129809763): large subunit ribosomal protein LP2 [K02943]
* RpS10b (129803067): small subunit ribosomal protein S10e [K02947]
* mRpS11 (129799017): small subunit ribosomal protein S11 [K02948]
* RpS11 (129804486): small subunit ribosomal protein S11e [K02949]
* 129802277: small subunit ribosomal protein S12 [K02950]
* RpS12 (129801176): small subunit ribosomal protein S12e [K02951]
* RpS13 (129802400): small subunit ribosomal protein S13e [K02953]
* mRpS14 (129799125): small subunit ribosomal protein S14 [K02954]
* 129806509: small subunit ribosomal protein S14e [K02955]
* bonsai (129801369): small subunit ribosomal protein S15 [K02956]
* 129808293: small subunit ribosomal protein S15Ae [K02957]
* RpS15 (129806386): small subunit ribosomal protein S15e [K02958]
* mRpS16 (129804954): small subunit ribosomal protein S16 [K02959]
* RpS16 (129804797): small subunit ribosomal protein S16e [K02960]
* mRpS17 (129800343): small subunit ribosomal protein S17 [K02961]
* RpS17 (129802389): small subunit ribosomal protein S17e [K02962]
* RpS18 (129799725): small subunit ribosomal protein S18e [K02964]
* RpS19a (129810409): small subunit ribosomal protein S19e [K02966]
* mRpS2 (129804781): small subunit ribosomal protein S2 [K02967]
* RpS20 (129802133): small subunit ribosomal protein S20e [K02969]
* mRpS21 (129799252): small subunit ribosomal protein S21 [K02970]
* RpS21 (129806392): small subunit ribosomal protein S21e [K02971]
* RpS23 (129802663): small subunit ribosomal protein S23e [K02973]
* RpS24 (129801609): small subunit ribosomal protein S24e [K02974]
* RpS26 (129803584): small subunit ribosomal protein S26e [K02976]
* RpS27A (129807599): ubiquitin-small subunit ribosomal protein S27Ae [K02977]
* RpS27 (129799176): small subunit ribosomal protein S27e [K02978]
* RpS28b (129807461): small subunit ribosomal protein S28e [K02979]
* 129809279: 40S ribosomal protein S29 [K02980]
* RpS2 (129805633): small subunit ribosomal protein S2e [K02981]
* RpS30 (129799426): small subunit ribosomal protein S30e [K02983]
* RpS3A (129806846): small subunit ribosomal protein S3Ae [K02984]
* RpS3 (129798927): small subunit ribosomal protein S3e [K02985]
* RpS4 (129800408): small subunit ribosomal protein S4e [K02987]
* mRpS5 (129798342): small subunit ribosomal protein S5 [K02988]
* 129804267: small subunit ribosomal protein S5e [K02989]
* mRpS6 (129799173): small subunit ribosomal protein S6 [K02990]
* RpS6 (129805475): small subunit ribosomal protein S6e [K02991]
* mRpS7 (129799024): small subunit ribosomal protein S7 [K02992]
* RpS7 (129803064): small subunit ribosomal protein S7e [K02993]
* RpS8 (129802738): small subunit ribosomal protein S8e [K02995]
* mRpS9 (129799320): small subunit ribosomal protein S9 [K02996]
* RpS9 (129804684): small subunit ribosomal protein S9e [K02997]
* sta (129805890): small subunit ribosomal protein SAe [K02998]
* Rack1 (129806585): guanine nucleotide-binding protein subunit beta-2-like 1 protein [K14753]
* 129800749: peptidyl-tRNA hydrolase ICT1 (large subunit ribosomal protein L58) [K15033; EC 3.1.1.29]
* 129805508: aurora kinase A-interacting protein (small subunit ribosomal protein S38) [K16830]
* mRpS22 (129801868): small subunit ribosomal protein S22 [K17401]
* mRpS23 (129799279): small subunit ribosomal protein S23 [K17402]
* mRpS24 (129798422): small subunit ribosomal protein S24 [K17403]
* mRpS25 (129803367): small subunit ribosomal protein S25 [K17404]
* mRpS26 (129797888): small subunit ribosomal protein S26 [K17405]
* 129797884: small subunit ribosomal protein S27 [K17406]
* mRpS28 (129800483): small subunit ribosomal protein S28 [K17407]
* mRpS29 (129808141): small subunit ribosomal protein S29 [K17408]
* mRpS30 (129810278): small subunit ribosomal protein S30 [K17409]
* mRpS31 (129801551): small subunit ribosomal protein S31 [K17410]
* mRpS33 (129810239): small subunit ribosomal protein S33 [K17411]
* mRpS34 (129801318): small subunit ribosomal protein S34 [K17412]
* mRpS35 (129802406): small subunit ribosomal protein S35 [K17413]
* 129803736: small subunit ribosomal protein S36 [K17414]
* mRpL37 (129798384): large subunit ribosomal protein L37 [K17418]
* mRpL38 (129806490): large subunit ribosomal protein L38 [K17419]
* mRpL39 (129801963): large subunit ribosomal protein L39 [K17420]
* mRpL41 (129803455): large subunit ribosomal protein L41 [K17422]
* mRpL42 (129805452): large subunit ribosomal protein L42 [K17423]
* mRpL43 (129802173): large subunit ribosomal protein L43 [K17424]
* mRpL44 (129799186): large subunit ribosomal protein L44 [K17425; EC 3.1.26.-]
* mRpL46 (129801660): large subunit ribosomal protein L46 [K17427]
* mRpL47 (129809775): large subunit ribosomal protein L47 [K17428]
* mRpL48 (129806665): large subunit ribosomal protein L48 [K17429]
* mRpL49 (129809589): large subunit ribosomal protein L49 [K17430]
* mRpL50 (129800858): large subunit ribosomal protein L50 [K17431]
* mRpL51 (129801452): large subunit ribosomal protein L51 [K17432]
* mRpL52 (129802517): large subunit ribosomal protein L52 [K17433]
* mRpL54 (129804589): large subunit ribosomal protein L54 [K17435]
* mRpL55 (129802701): large subunit ribosomal protein L55 [K17436]
* 129804759: pentatricopeptide repeat domain-containing protein 3 (small subunit ribosomal protein S39) [K17659]
* APQ86_gr01 (26044665): mitochondrial 12S ribosomal RNA [K26191]
* APQ86_gr02 (26044663): mitochondrial 16S ribosomal RNA [K26192]
